Organism: Rhabdobacter roseus. Proteins placed by automatic annotation (unreviewed entries).

Sub-pathway: menaquinol from 1,4-dihydroxy-2-naphthoate
Step 1 of 2: 1,4-dihydroxy-2-naphthoate polyprenyltransferase (EC 2.5.1.74). Genes: menA (HNQ92_004246, A0A840TP56)
  an all-trans-polyprenyl diphosphate + 1,4-dihydroxy-2-naphthoate + H(+) = a 2-demethylmenaquinol + CO2 + diphosphate [RHEA:26478]
Step 2 of 2: demethylmenaquinone methyltransferase (EC 2.1.1.163). Genes: menG (HNQ92_000051, A0A840TPF0)
  a 2-demethylmenaquinol + S-adenosyl-L-methionine = a menaquinol + S-adenosyl-L-homocysteine + H(+) [RHEA:42640]

Not placed at a step:
Member: 2-succinyl-5-enolpyruvyl-6-hydroxy-3-cyclohexene-1-carboxylic-acid synthase (EC 2.2.1.9). Genes: menD (HNQ92_001302, A0A840TG85)
  isochorismate + 2-oxoglutarate + H(+) = 5-enolpyruvoyl-6-hydroxy-2-succinyl-cyclohex-3-ene-1-carboxylate + CO2 [RHEA:25593]
Member: 1,4-dihydroxy-2-naphthoyl-CoA synthase (EC 4.1.3.36). Genes: menB (HNQ92_000524, A0A840TME1)
  2-succinylbenzoyl-CoA + H(+) = 1,4-dihydroxy-2-naphthoyl-CoA + H2O [RHEA:26562]

Pathway: menaquinone biosynthesis (quinol/quinone metabolism) in Rhabdobacter roseus.
